Organism: Halobacterium hubeiense. Proteins placed by automatic annotation (unreviewed entries).

Sub-pathway: AMP from ADP
Step 1 of 1: adenylate kinase (EC 2.7.4.3). Genes: adk1 (HHUB_3137, A0A0U5H528)
  AMP + ATP = 2 ADP [RHEA:12973]

Pathway: AMP biosynthesis via salvage pathway (purine metabolism) in Halobacterium hubeiense.
